Urate degradation in Bacillus tequilensis

Class: Purine metabolism. Proteins placed by automatic annotation (unreviewed entries).

Sub-pathway: (S)-allantoin from urate
Step 3 of 3: 2-oxo-4-hydroxy-4-carboxy-5-ureidoimidazoline decarboxylase (EC 4.1.1.97). Genes: pucL (G4P54_16535, A0A6H0WMC1)
  5-hydroxy-2-oxo-4-ureido-2,5-dihydro-1H-imidazole-5-carboxylate + H(+) = (S)-allantoin + CO2 [RHEA:26301]
